Chlorella Ohadii GEM (fayazsoleymani/c_ohadii_GEM): L-valine degradation I
Organism: Chlorella ohadii
7 reactions and 7 genes.

- (S)-methylmalonate-semialdehyde + H2O + CoA + NAD+ → hydrogencarbonate + propanoyl-CoA + H+ + NADH in the mitochondrion. methylmalonate-semialdehyde dehydrogenase (EC 1.2.1.27), encoded by KAI7842557.1.
- (S)-3-hydroxy-isobutanoate + NAD+ → NADH + H+ + (S)-methylmalonate-semialdehyde in the cytoplasm. 3-hydroxyisobutyrate dehydrogenase (EC 1.1.1.31), encoded by KAI7845709.1.
- 2-oxoglutarate + L-valine → 3-methyl-2-oxobutanoate + L-glutamate in the cytoplasm. L-valine:2-oxoglutarate aminotransferase;branched chain amino acid transaminase;valine transaminase, encoded by KAI7843526.1.
- (S)-3-hydroxy-isobutanoyl-CoA + H2O → H+ + CoA + (S)-3-hydroxy-isobutanoate in the mitochondrion. 3-hydroxyisobutyryl-CoA hydrolase (EC 3.1.2.4), encoded by KAI7843898.1.
- ETF-Oxidized + H+ + isobutanoyl-CoA → ETF-Reduced + methylacrylyl-CoA in the mitochondrion. isobutyryl-CoA:FAD oxidoreductase (EC 1.3.8.5), encoded by KAI7835657.1 and KAI7845473.1.
- L-glutamate + 3-methyl-2-oxobutanoate → L-valine + 2-oxoglutarate in the mitochondrion. L-valine:2-oxoglutarate aminotransferase;branched chain amino acid transaminase;valine transaminase_mitochondrion, encoded by KAI7837354.1.
- L-valine + 2-oxoglutarate → L-glutamate + 3-methyl-2-oxobutanoate in the mitochondrion. L-valine:2-oxoglutarate aminotransferase;branched chain amino acid transaminase;valine transaminase_mitochondrion (EC 2.6.1.42), encoded by KAI7837354.1 or KAI7843526.1. Closed in the default model.

Genes: KAI7842557.1, KAI7845709.1, KAI7843526.1, KAI7843898.1, KAI7835657.1, KAI7845473.1, KAI7837354.1